Organism: Echeneis naucrates. Proteins placed by automatic annotation (unreviewed entries).

Sub-pathway: L-arginine from L-ornithine and carbamoyl phosphate
Step 2 of 3: argininosuccinate synthase (EC 6.3.4.5). Genes: ass1 (A0A665WE49)
  L-citrulline + L-aspartate + ATP = 2-(N(omega)-L-arginino)succinate + AMP + diphosphate + H(+) [RHEA:10932]

Pathway: L-arginine biosynthesis (amino-acid biosynthesis) in Echeneis naucrates.
